Phosphatidylcholine biosynthesis in Fonsecaea pedrosoi CBS 271.37

Class: Phospholipid metabolism. Proteins placed by automatic annotation (unreviewed entries).

Member: phosphatidylethanolamine N-methyltransferase (EC 2.1.1.17). Genes: Z517_05367 (A0A0D2GUP1)
  a 1,2-diacyl-sn-glycero-3-phosphoethanolamine + S-adenosyl-L-methionine = a 1,2-diacyl-sn-glycero-3-phospho-N-methylethanolamine + S-adenosyl-L-homocysteine + H(+) [RHEA:11164]
Member: phosphatidyl-N-methylethanolamine N-methyltransferase (EC 2.1.1.71). Genes: Z517_05473 (A0A0D2DXD7)
  a 1,2-diacyl-sn-glycero-3-phospho-N,N-dimethylethanolamine + S-adenosyl-L-methionine = a 1,2-diacyl-sn-glycero-3-phosphocholine + S-adenosyl-L-homocysteine + H(+) [RHEA:32739]
  a 1,2-diacyl-sn-glycero-3-phospho-N-methylethanolamine + S-adenosyl-L-methionine = a 1,2-diacyl-sn-glycero-3-phospho-N,N-dimethylethanolamine + S-adenosyl-L-homocysteine + H(+) [RHEA:32735]
